Pathway: Mannose type O-glycan biosynthesis - Streptomyces ficellus
KEGG pathway sfic00515
Organism: Streptomyces ficellus (Prokaryotes > Bacteria > Actinomycetota > Streptomyces)
Genes are placed on KEGG's reference pathway by orthology. The organism may not use every step.
Class: Metabolism > Glycan biosynthesis and metabolism

[Reactions]
Dolichyl phosphate D-mannose + [Protein]-L-serine => (Man)1 (Ser/Thr)1. Dolichyl phosphate D-mannose + [Protein]-L-serine <=> Dolichyl phosphate + G13027 (R07620, EC 2.4.1.109). Catalysed by dolichyl-phosphate-mannose-protein mannosyltransferase: EIZ62_19555.
